2-deoxy-D-ribose 1-phosphate degradation in Botryotinia convoluta

Class: Carbohydrate degradation. Proteins placed by automatic annotation (unreviewed entries).

Sub-pathway: D-glyceraldehyde 3-phosphate and acetaldehyde from 2-deoxy-alpha-D-ribose 1-phosphate
Step 2 of 2: deoxyribose-phosphate aldolase (EC 4.1.2.4). Genes: BCON_0147g00220 (A0A4Z1HTA0)
  2-deoxy-D-ribose 5-phosphate = D-glyceraldehyde 3-phosphate + acetaldehyde [RHEA:12821]
